One subsystem of EMBL GEMs Aestuariimicrobium kwangyangense DSM 21549, a genome-scale metabolic model of Aestuariimicrobium kwangyangense DSM 21549: 3 reactions and 1 gene.
The model file names no subsystems; reactions are grouped by the subsystem or pathway that their identifiers have in BiGG, VMH, KEGG or MetaCyc, so a group may be only a fragment of its pathway.

1. Mannase
   H2O + Mannotetraose => D-Mannose + Mannotriose (beta-1,4)  (cytosol)
   Genes: WP_022911053.1

2. Mannase
   H2O + Mannotriose (beta-1,4) => D-Mannose + Mannobiose (beta-1,4)  (cytosol)
   Genes: WP_022911053.1

3. Mannase
   H2O + Mannobiose (beta-1,4) => 2 D-Mannose  (cytosol)
   Genes: WP_022911053.1

Subsystem: Mannan Metabolism